One subsystem of EMBL GEMs Paracoccus solventivorans DSM 6637, a genome-scale metabolic model of Paracoccus solventivorans DSM 6637: 3 reactions and 1 gene.
The model file names no subsystems; reactions are grouped by the subsystem or pathway that their identifiers have in BiGG, VMH, KEGG or MetaCyc, so a group may be only a fragment of its pathway.

- 4 H+ [cytosol] + 0.5 O2 [cytosol] + 2 Ferrocytochrome C [cytosol] -> H2O [cytosol] + 2 H+ [periplasm] + 2 Ferricytochrome c [cytosol]. Cytochrome-c oxidase (2 protons translocated) periplasm (EC 1.9.3.1), no gene assigned.
- Ferrocytochrome c C42H53FeN8O6S2 + Ferricytochrome c <-> Ferricytochrome b + Ferrocytochrome C in the cytosol. Cytochrome b Cytochrome c electron transfer, encoded by WP_084731906.1.
- Menaquinol 8 [cytosol] + 2 Ferricytochrome b [cytosol] -> Menaquinone 8 [cytosol] + 2 H+ [periplasm] + 2 Ferrocytochrome c C42H53FeN8O6S2 [cytosol]. Cytochrome b Menaquinone oxidoreductase, no gene assigned.

Subsystem: Energy Metabolism